Organism: Smittium mucronatum. Proteins placed by automatic annotation (unreviewed entries).

Member: deoxyhypusine monooxygenase (EC 1.14.99.29). Genes: LIA1 (AYI68_g2371, A0A1R0H2X3)
  [eIF5A protein]-deoxyhypusine + AH2 + O2 = [eIF5A protein]-hypusine + A + H2O [RHEA:14101]

Pathway: eIF5A hypusination (protein modification) in Smittium mucronatum.
